Col13a1
Organism: Rattus norvegicus

Ligands in cell-cell communication lists:
1. Fn1 (Fibronectin): listed by ConnectomeDB2025; inferred from the human pair; PMID 11956183
2. Hspg2: listed by ConnectomeDB2025; inferred from the human pair; PMID 11956183
3. Nid2 (Nidogen-2): listed by ConnectomeDB2025; inferred from the human pair; PMID 11956183